L-isoleucine biosynthesis in Sphingomonas turrisvirgatae

Class: Amino-acid biosynthesis. Proteins placed by automatic annotation (unreviewed entries).

Sub-pathway: L-isoleucine from 2-oxobutanoate
Step 1 of 4: acetolactate synthase (EC 2.2.1.6). Genes: BFL28_18440 (A0A1E3LUD0), BFL28_18445 (A0A1E3LW18)
  2 pyruvate + H(+) = (2S)-2-acetolactate + CO2 [RHEA:25249]
Step 2 of 4: ketol-acid reductoisomerase (NADP(+)) (EC 1.1.1.86); ketol-acid reductoisomerase [NAD(P)(+)] (EC 1.1.1.383). Genes: ilvC (BFL28_18450, A0A1E3LUA8)
  (2R)-2,3-dihydroxy-3-methylbutanoate + NADP(+) = (2S)-2-acetolactate + NADPH + H(+) [RHEA:22068]
  (2R,3R)-2,3-dihydroxy-3-methylpentanoate + NADP(+) = (S)-2-ethyl-2-hydroxy-3-oxobutanoate + NADPH + H(+) [RHEA:13493]
Step 3 of 4: dihydroxy-acid dehydratase (EC 4.2.1.9). Genes: ilvD (BFL28_10850, A0A1E3M007)
  (2R,3R)-2,3-dihydroxy-3-methylpentanoate = (S)-3-methyl-2-oxopentanoate + H2O [RHEA:27694]
  (2R)-2,3-dihydroxy-3-methylbutanoate = 3-methyl-2-oxobutanoate + H2O [RHEA:24809]
Step 4 of 4: branched-chain-amino-acid transaminase (EC 2.6.1.42). Genes: BFL28_00925 (A0A1E3LXV1)
  L-leucine + 2-oxoglutarate = 4-methyl-2-oxopentanoate + L-glutamate [RHEA:18321]
  L-valine + 2-oxoglutarate = 3-methyl-2-oxobutanoate + L-glutamate [RHEA:24813]
  L-isoleucine + 2-oxoglutarate = (S)-3-methyl-2-oxopentanoate + L-glutamate [RHEA:24801]
